One subsystem of EMBL GEMs Cnuella takakiae RG1 1, a genome-scale metabolic model of Cnuella takakiae RG1 1: 4 reactions and 3 genes.
The model file names no subsystems; reactions are grouped by the subsystem or pathway that their identifiers have in BiGG, VMH, KEGG or MetaCyc, so a group may be only a fragment of its pathway.

1. 3-hydroxyacyl-CoA dehydratase (3-hydroxyisobutyryl-CoA) (mitochondria), EC 4.2.1.17
   H2O + 2-Methylprop-2-enoyl-CoA => (S)-3-Hydroxyisobutyryl-CoA  (cytosol)

2. 2 Methylprop 2 enoyl CoA  2 Methylbut 2 enoyl CoA, EC 4.2.1.17
   H2O + Trans-2-Methylbut-2-enoyl-CoA <=> (S)-3-Hydroxy-2-methylbutyryl-CoA  (cytosol)
   Genes: WP_073047006.1

3. 3 hydroxyacyl CoA dehydrogenase  2 Methylacetoacetyl CoA, EC 1.1.1.35
   NAD+ + (S)-3-Hydroxy-2-methylbutyryl-CoA <=> H+ + NADH + 2-Methyl-3-acetoacetyl-CoA  (cytosol)
   Genes: WP_073040375.1

4. 2-Methylacetyl-CoA thiolase, EC 2.3.1.9
   CoA + 2-Methyl-3-acetoacetyl-CoA => Acetyl-CoA + Propanoyl-CoA  (cytosol)
   Genes: WP_073040514.1

Genes: WP_073047006.1, WP_073040375.1, WP_073040514.1

Subsystem: Valine, leucine and isoleucine degradation